# RNA biosynthesis > RNA polymerase II-dependent transcription > transcription elongation > PAF1C transcription initiation and elongation complex > component VIP6/CTR9

Organism: Miscanthus sinensis
Source: MapMan bin assignment (PLAZA 5.0)

Genes assigned to this bin (2):
- Misin11G192500
- Misin12G193700

Identifier: 15.3.5.1.4
Parent bin: RNA biosynthesis > RNA polymerase II-dependent transcription > transcription elongation > PAF1C transcription initiation and elongation complex
